Pathway: Amino sugar and nucleotide sugar metabolism - Verticillium alfalfae
KEGG pathway val00520
Organism: Verticillium alfalfae (Eukaryotes > Fungi > Ascomycetes > Sordariomycetes)
Projected from a reference pathway through KEGG orthologs, so not all of it need apply to this organism.
Class: Metabolism > Glycan biosynthesis and metabolism

## UDP-Glc biosynthesis, Glc => UDP-Glc (module M00549, complete in this genome)
1. alpha-D-Glucose => alpha-D-Glucose 6-phosphate. ATP + alpha-D-Glucose <=> ADP + alpha-D-Glucose 6-phosphate (R01786, EC 2.7.1.1). Catalysed by hexokinase: VDBG_01639, VDBG_04542, VDBG_08000, VDBG_09876.
2. alpha-D-Glucose 6-phosphate <=> D-Glucose 1-phosphate. D-Glucose 1-phosphate <=> alpha-D-Glucose 6-phosphate (R00959, EC 5.4.2.2). Catalysed by phosphoglucomutase: VDBG_06171.
3. D-Glucose 1-phosphate <=> UDP-glucose. UTP + D-Glucose 1-phosphate <=> Diphosphate + UDP-glucose (R00289, EC 2.7.7.9). Catalysed by UTP--glucose-1-phosphate uridylyltransferase: VDBG_05863.

## GDP-Man biosynthesis, Man => GDP-Man (module M01015, complete in this genome)
1. D-Mannose => D-Mannose 6-phosphate. ATP + D-Mannose <=> ADP + D-Mannose 6-phosphate (R01326, EC 2.7.1.1). Catalysed by hexokinase: VDBG_01639, VDBG_04542, VDBG_08000, VDBG_09876.
2. D-Mannose 6-phosphate <=> D-Mannose 1-phosphate (R01818, EC 5.4.2.8). Catalysed by phosphomannomutase: VDBG_04592.
3. D-Mannose 1-phosphate <=> GDP-mannose. GTP + D-Mannose 1-phosphate <=> Diphosphate + GDP-mannose (R00885, EC 2.7.7.13). Catalysed by mannose-1-phosphate guanylyltransferase: VDBG_08025, VDBG_10064.

## UDP-Gal biosynthesis, Gal => UDP-Gal (module M00554, complete in this genome)
1. alpha-D-Galactose => alpha-D-Galactose 1-phosphate. ATP + alpha-D-Galactose <=> ADP + alpha-D-Galactose 1-phosphate (R01092, EC 2.7.1.6). Catalysed by galactokinase: VDBG_06407.
2. alpha-D-Galactose 1-phosphate <=> UDP-alpha-D-galactose. UDP-glucose + alpha-D-Galactose 1-phosphate <=> D-Glucose 1-phosphate + UDP-alpha-D-galactose (R00955, EC 2.7.7.12). Catalysed by UDPglucose--hexose-1-phosphate uridylyltransferase: VDBG_01137.

## UDP-Galf biosynthesis, UDP-Glc => UDP-Galf (module M01004, complete in this genome)
1. UDP-glucose <=> UDP-alpha-D-galactose (R00291, EC 5.1.3.2). Catalysed by UDP-glucose 4-epimerase: VDBG_01267.
2. UDP-alpha-D-galactose <=> UDP-alpha-D-galactofuranose (R00505, EC 5.4.99.9). Catalysed by UDP-galactopyranose mutase: VDBG_03005.

## UDP-GlcNAc biosynthesis, eukaryotes, Fru-6P => UDP-GlcNAc (module M00892, partly present)
1. D-Fructose 6-phosphate => D-Glucosamine 6-phosphate. L-Glutamine + D-Fructose 6-phosphate <=> L-Glutamate + D-Glucosamine 6-phosphate (R00768, EC 2.6.1.16). Catalysed by glutamine---fructose-6-phosphate transaminase (isomerizing): VDBG_04730.
2. D-Glucosamine 6-phosphate => N-Acetyl-D-glucosamine 6-phosphate. Acetyl-CoA + D-Glucosamine 6-phosphate <=> CoA + N-Acetyl-D-glucosamine 6-phosphate (R02058, EC 2.3.1.4). Catalysed by glucosamine-phosphate N-acetyltransferase: VDBG_01943.
3. N-Acetyl-D-glucosamine 6-phosphate <=> N-Acetyl-alpha-D-glucosamine 1-phosphate. Reaction R08193. No gene is listed for this step.
4. N-Acetyl-alpha-D-glucosamine 1-phosphate => UDP-N-acetyl-alpha-D-glucosamine. UTP + N-Acetyl-alpha-D-glucosamine 1-phosphate <=> Diphosphate + UDP-N-acetyl-alpha-D-glucosamine (R00416, EC 2.7.7.23). Catalysed by UDP-N-acetylglucosamine/UDP-N-acetylgalactosamine diphosphorylase: VDBG_07240.

## Further reactions
- N-Acetyl-alpha-D-galactosamine 1-phosphate <=> UDP-N-acetyl-D-galactosamine. UTP + N-Acetyl-alpha-D-galactosamine 1-phosphate <=> Diphosphate + UDP-N-acetyl-D-galactosamine (R10183, EC 2.7.7.83). Catalysed by UDP-N-acetylglucosamine/UDP-N-acetylgalactosamine diphosphorylase: VDBG_07240.
- UDP-glucose => UDP-glucuronate. UDP-glucose + H2O + 2 NAD+ <=> UDP-glucuronate + 2 NADH + 2 H+ (R00286, EC 1.1.1.22). Catalysed by UDPglucose 6-dehydrogenase: VDBG_03220.
- D-Fructose 6-phosphate <=> D-Mannose 6-phosphate. D-Mannose 6-phosphate <=> D-Fructose 6-phosphate (R00772, EC 5.3.1.8). Catalysed by mannose-6-phosphate isomerase: VDBG_02140, VDBG_08406.
- D-Glucosamine 6-phosphate => D-Fructose 6-phosphate. D-Glucosamine 6-phosphate + H2O <=> D-Fructose 6-phosphate + Ammonia (R00765, EC 3.5.99.6). Catalysed by glucosamine-6-phosphate deaminase: VDBG_08002, VDBG_09874.
- UDP-N-acetyl-alpha-D-glucosamine => Chitin. UDP-N-acetyl-alpha-D-glucosamine + Chitin <=> UDP + Chitin (R02335, EC 2.4.1.16). Catalysed by chitin synthase: VDBG_00304, VDBG_00764, VDBG_00808, VDBG_00809, VDBG_02113, VDBG_05981, VDBG_07841, VDBG_08367.
- Chitin => N-Acetyl-D-glucosamine. Chitin + H2O <=> N-Acetyl-D-glucosamine + Chitin (R01206, EC 3.2.1.14, 3.2.1.231). Catalysed by chitinase: VDBG_00710, VDBG_03258, VDBG_03556, VDBG_04479, VDBG_04876, VDBG_07187, VDBG_07684, VDBG_09551, VDBG_09915; exo-chitodextrinase (reducing end): VDBG_07094.
- N-Acetyl-D-glucosamine 6-phosphate => D-Glucosamine 6-phosphate. N-Acetyl-D-glucosamine 6-phosphate + H2O <=> D-Glucosamine 6-phosphate + Acetate (R02059, EC 3.5.1.25). Catalysed by N-acetylglucosamine-6-phosphate deacetylase: VDBG_08004.
- D-Glucosamine => D-Glucosamine 6-phosphate. ATP + D-Glucosamine <=> ADP + D-Glucosamine 6-phosphate (R01961, EC 2.7.1.1). Catalysed by hexokinase: VDBG_01639, VDBG_04542, VDBG_08000, VDBG_09876.
- Chitin => Chitobiose. Chitin + H2O <=> Chitobiose + Chitin (R02334, EC 3.2.1.14). Catalysed by chitinase: VDBG_00710, VDBG_03258, VDBG_03556, VDBG_04479, VDBG_04876, VDBG_07187, VDBG_07684, VDBG_09551, VDBG_09915.
- Chitobiose => N-Acetyl-D-glucosamine. Chitobiose + H2O <=> 2 N-Acetyl-D-glucosamine (R00022, EC 3.2.1.52). Catalysed by beta-N-acetylhexosaminidase: VDBG_08006; hexosaminidase: VDBG_00283, VDBG_03177, VDBG_04943.
- N-Acetylmuramic acid 6-phosphate <=> N-Acetyl-D-glucosamine 6-phosphate. (R)-Lactate + N-Acetyl-D-glucosamine 6-phosphate <=> N-Acetylmuramic acid 6-phosphate + H2O (R08555, EC 4.2.1.126). Catalysed by N-acetylmuramic acid 6-phosphate etherase: VDBG_09765.
- alpha-D-Glucose 6-phosphate <=> beta-D-Fructose 6-phosphate (R02740, EC 5.3.1.9). Catalysed by glucose-6-phosphate isomerase: VDBG_01174.
- alpha-D-Glucose 6-phosphate <=> D-Fructose 6-phosphate (R13199, EC 5.3.1.9). Catalysed by glucose-6-phosphate isomerase: VDBG_01174.
- 1,4-beta-D-Xylan => D-Xylose. D-Xylose + 1,4-beta-D-Xylan <=> 1,4-beta-D-Xylan + H2O (R01433, EC 3.2.1.37). Catalysed by xylan 1,4-beta-xylosidase: VDBG_07581.
- Arabinan => L-Arabinose. Arabinan + H2O <=> Arabinan + L-Arabinose (R01762, EC 3.2.1.55). Catalysed by alpha-L-arabinofuranosidase: VDBG_09611, VDBG_09836; non-reducing end alpha-L-arabinofuranosidase: VDBG_04797.
- D-Fructose => D-Fructose 6-phosphate. ATP + D-Fructose <=> ADP + D-Fructose 6-phosphate (R00760, EC 2.7.1.1). Catalysed by hexokinase: VDBG_01639, VDBG_04542, VDBG_08000, VDBG_09876.

## Modules complete in this genome
- UDP-Glc biosynthesis, Glc => UDP-Glc (M00549)
- UDP-Gal biosynthesis, Gal => UDP-Gal (M00554)
- UDP-Galf biosynthesis, UDP-Glc => UDP-Galf (M01004)
- GDP-Man biosynthesis, Man => GDP-Man (M01015)
- GDP-Man biosynthesis, Fru-6P => GDP-Man (M01000)
